DNA damage response > base excision repair (BER)
Spirodela polyrhiza, MapMan bin assignment (MapMan store resource 545)

Identifier: 14.5
Parent bin: DNA damage response
Child terms with annotated genes: DNA damage response > base excision repair (BER) > formamidopyrimidine-DNA glycosylase (FPG1) (1); DNA damage response > base excision repair (BER) > apurinic/apyrimidinic (AP) endonuclease activities (3); DNA damage response > base excision repair (BER) > bifunctional glycosylase-lyase and endonuclease (NTH) (1); DNA damage response > base excision repair (BER) > oxoguanine DNA glycosylase (OGG1) (1); DNA damage response > base excision repair (BER) > methyladenine-DNA glycosylase (MAG) (1); DNA damage response > base excision repair (BER) > DNA ligase (LIG1) (1); DNA damage response > base excision repair (BER) > DNA phosphatase (ZDP) (1); DNA damage response > base excision repair (BER) > DNA repair protein (XRCC1) (1); DNA damage response > base excision repair (BER) > flap structure-specific endonuclease (FEN1) (1); DNA damage response > base excision repair (BER) > uracil repair DNA glycosylase (UNG) (1)

DNA damage response > base excision repair (BER) > formamidopyrimidine-DNA glycosylase (FPG1) (1):
spipo31g0005300

DNA damage response > base excision repair (BER) > apurinic/apyrimidinic (AP) endonuclease activities (3):
- spipo11g0042600
- spipo3g0063200
- spipo7g0064300

DNA damage response > base excision repair (BER) > bifunctional glycosylase-lyase and endonuclease (NTH) (1):
spipo4g0070400

DNA damage response > base excision repair (BER) > oxoguanine DNA glycosylase (OGG1) (1):
- spipo9g0044200

DNA damage response > base excision repair (BER) > methyladenine-DNA glycosylase (MAG) (1):
- spipo9g0044700

DNA damage response > base excision repair (BER) > DNA ligase (LIG1) (1):
spipo16g0032600

DNA damage response > base excision repair (BER) > DNA phosphatase (ZDP) (1):
- spipo26g0009500

DNA damage response > base excision repair (BER) > DNA repair protein (XRCC1) (1):
spipo21g0011800

DNA damage response > base excision repair (BER) > flap structure-specific endonuclease (FEN1) (1):
- spipo6g0025400

DNA damage response > base excision repair (BER) > uracil repair DNA glycosylase (UNG) (1):
spipo17g0037700
